Target: Nfkbib
Organism: Mus musculus (translated from human by orthology)
Identifier: Q60778
Protein name: NF-kappa-B inhibitor beta

Regulation collected from pathway and interaction resources:
- Ikbkb inhibits (majority of sources) or activates Nfkbib [BEL-Large-Corpus, HINT, HPRD, HPRD-phos, InnateDB, Macrophage, NetPath, PhosphoPoint, PhosphoSite, REACH, Reactome, SIGNOR, SPIKE, TCRcuration, Wang, iPTMnet, phosphoELM; PMID 10320352, 11470788, 14743216, 33961781, 9346485, 9689078, 8657102, 9721103, 9278383, 10723801, 15145317, 15218526, 15836773, 17072322, 14636585, 28086098, 9509763, 9346241, 17145710, 10593898, 10723127, 15084594, 17047224, 23109003, 29145629, 9135156, 9315679, 9914500]
- Rela (Transcription factor p65) activates Nfkbib [CancerCellMap, HINT, HPRD, InnateDB, IntAct, Lit-BM-17, Macrophage, NetPath, SPIKE, Wang; PMID 11571291, 12672800, 14743216, 8816457, 9135156, 10498867, 14685242, 16226509, 16792530, 33961781, 35271311, 8887627, 9405619, 21988832, 22081069, 26186194, 10497169, 15145317, 15371334, 16513645, 9597130, 14636585, 16189514]
- Chuk inhibits (majority of sources) or activates Nfkbib [BEL-Large-Corpus, CancerCellMap, HINT, HPRD, HPRD-phos, IntAct, Macrophage, NetPath, PhosphoPoint, PhosphoSite, REACH, Reactome, SPIKE, Sparser, TCRcuration, Wang, iPTMnet, phosphoELM; PMID 8657102, 9252186, 9689078, 14743216, 33961781, 9346485, 9278383, 10723801, 15145317, 15836773, 17072322, 14636585, 29695914, 17145710, 10593898, 15084594, 23109003, 29145629, 9135156, 9315679, 9721103, 9914500]
- Nfkb1 (Nuclear factor NF-kappa-B p105 subunit) activates Nfkbib [CancerCellMap, HINT, HPRD, IntAct, Macrophage, NetPath, SPIKE, Wang; PMID 14743216, 33961781, 35271311, 10497169, 11571291, 15145317, 15371334, 15836773, 16513645, 7867065, 9597130, 17145710]
- Ikbkg (NF-kappa-B essential modulator) activates Nfkbib [HINT, HPRD, IntAct, Macrophage, NetPath, SPIKE, Wang; PMID 14743216, 33961781, 10723801, 15145317, 15836773, 17072322, 17145710]
- Btrc (F-box/WD repeat-containing protein 1A) inhibits Nfkbib [BioGRID, HPRD, LMPID, NetPath, SIGNOR, SPIKE, Wang; PMID 10514424, 10497169, 16189514]
- Csnk2a1 (Casein kinase II subunit alpha) acts on Nfkbib [HPRD, InnateDB, PhosphoSite, iPTMnet, phosphoELM; PMID 8887627, 12732617, 9278383]
- Nkiras2 (NF-kappa-B inhibitor-interacting Ras-like protein 2) activates Nfkbib [CancerCellMap, HPRD, MPPI, Reactome, SPIKE, Wang; PMID 10657303, 12672800, 18434448]
- Rps6ka1 acts on Nfkbib [HPRD, PhosphoSite, Sparser, iPTMnet, phosphoELM; PMID 16822942, 8657102, 9278383]
- Abl2 activates Nfkbib [SPIKE, phosphoELM; PMID 16286457, 20841568]
- Nkiras1 (NF-kappa-B inhibitor-interacting Ras-like protein 1) acts on Nfkbib [CancerCellMap, HPRD, MPPI, Reactome, SPIKE, Wang; PMID 10657303, 12672800]
- Map3k7 (Mitogen-activated protein kinase kinase kinase 7) inhibits Nfkbib [SIGNOR; PMID 9480845]
- Sox5 induces transcription of Nfkbib [ExTRI, NTNU.Curated; PMID 12475944]
- Phosphorylation at Ser19 by Ikbkb [BEL-Large-Corpus, HPRD, KEA, PhosphoSite, REACH, phosphoELM; PMID 8657102, 9689078, 28086098, 9509763]; Chuk [BEL-Large-Corpus, HPRD, KEA, PhosphoSite, REACH, phosphoELM; PMID 8657102, 9689078, 29695914]; Rps6ka1 [HPRD, KEA, PhosphoSite, Sparser, phosphoELM; PMID 16822942, 8657102]
- Phosphorylation at Ser23 by Ikbkb [HPRD, KEA, PhosphoSite, REACH, phosphoELM; PMID 8657102, 9689078, 9278383, 28086098, 9509763]; Chuk [HPRD, KEA, PhosphoSite, REACH, Sparser, phosphoELM; PMID 8657102, 9689078, 9278383, 29695914]; Rps6ka1 [HPRD, KEA, PhosphoSite, Sparser, phosphoELM; PMID 16822942, 9278383]
- Phosphorylation at Tyr161 by Abl2 [KEA; PMID 16286457]
- Phosphorylation at Ser313 by Csnk2a1 [HPRD, PhosphoSite]
- Phosphorylation at Ser316 by Csnk2a1 [HPRD, PhosphoSite, phosphoELM]
- Binding partners, no direction known: A0A0R4J0N5 [CancerCellMap, HPRD, NetPath, SPIKE, Wang; PMID 14743216, 17145710]; Cul1 [CancerCellMap, HPRD, NetPath, SPIKE, Wang; PMID 14743216, 17145710]; Fbxw11 [IntAct, Lit-BM-17, SPIKE; PMID 14743216, 25241761, 17145710]; Iqgap2 [CancerCellMap, NetPath, SPIKE, Wang; PMID 14743216, 17145710]; Kpna2 [CancerCellMap, HPRD, NetPath, SPIKE, Wang; PMID 14743216, 17145710]; Lrpprc [CancerCellMap, HPRD, NetPath, SPIKE, Wang; PMID 14743216, 17145710]; Mcc [CancerCellMap, HINT, HPRD, IntAct, NetPath, SPIKE, Wang; PMID 14743216, 33961781, 17145710]; Mtif2 [CancerCellMap, HPRD, NetPath, SPIKE, Wang; PMID 14743216, 17145710]; Nfkb2 [CancerCellMap, HINT, HPRD, IntAct, Macrophage, NetPath, SPIKE, Wang; PMID 14743216, 33961781, 11571291, 15145317, 17145710]; Polr1a [CancerCellMap, HPRD, NetPath, SPIKE, Wang; PMID 14743216, 17145710]; Polr1b [CancerCellMap, HPRD, NetPath, SPIKE, Wang; PMID 14743216, 17145710]; Polr1c [HPRD, NetPath, SPIKE, Wang; PMID 14743216, 17145710]; Polr1d [CancerCellMap, HPRD, NetPath, SPIKE, Wang; PMID 14743216, 17145710]; Polr1e [CancerCellMap, HINT, HPRD, NetPath, SPIKE; PMID 14743216, 33961781, 17145710]; Polr1g [CancerCellMap, HPRD, SPIKE; PMID 14743216, 17145710]; Polr2h [CancerCellMap, HPRD, NetPath, SPIKE, Wang; PMID 14743216, 17145710]; Polr2l [HPRD, NetPath, SPIKE, Wang; PMID 14743216, 17145710]; Prc1 [NetPath, SPIKE, Wang; PMID 14743216]; Rasal2 [CancerCellMap, HINT, HPRD, NetPath, SPIKE, Wang; PMID 14743216, 33961781, 17145710]; Rel [CancerCellMap, HINT, HPRD, InnateDB, IntAct, Macrophage, NetPath, SPIKE, Wang; PMID 14743216, 9135156, 16226509, 33961781, 8887627, 11571291, 15145317, 15371334, 17145710]; Rxra [HPRD, Lit-BM-17, SPIKE; PMID 7776974, 9452433, 16189514]; Skp1 [CancerCellMap, HPRD, NetPath, SPIKE, Wang; PMID 14743216, 17145710]